L-threonine biosynthesis in Planococcus maitriensis

Class: Amino-acid biosynthesis. Proteins placed by automatic annotation (unreviewed entries).

Sub-pathway: L-threonine from L-aspartate
Step 1 of 5: aspartate kinase (EC 2.7.2.4). Genes: DP119_08080 (A0A365K7K8), DP119_03895 (A0A365KAI5)
  L-aspartate + ATP = 4-phospho-L-aspartate + ADP [RHEA:23776]
Step 2 of 5: aspartate-semialdehyde dehydrogenase (EC 1.2.1.11). Genes: asd (DP119_05360, A0A365KBQ2)
  L-aspartate 4-semialdehyde + phosphate + NADP(+) = 4-phospho-L-aspartate + NADPH + H(+) [RHEA:24284]
Step 3 of 5: homoserine dehydrogenase (EC 1.1.1.3). Genes: DP119_13460 (A0A365K1A5), DP119_03900 (A0A365KAY2)
  L-homoserine + NADP(+) = L-aspartate 4-semialdehyde + NADPH + H(+) [RHEA:15761]
Step 4 of 5: homoserine kinase (EC 2.7.1.39). Genes: thrB (DP119_03910, A0A365KAL5)
  L-homoserine + ATP = O-phospho-L-homoserine + ADP + H(+) [RHEA:13985]
Step 5 of 5: threonine synthase (EC 4.2.3.1). Genes: DP119_03905 (A0A365KAM5)
  O-phospho-L-homoserine + H2O = L-threonine + phosphate [RHEA:10840]
